Organism: Nelumbo nucifera
Source: SacredlotusCyc enzyme list, placed on PMN pathways by enzyme name (computationally predicted pathway/genome database)

Reactions in order:
1. H+ + H2O + cytidine => uridine + ammonium (EC 3.5.4.5)
   enzyme: cytidine deaminase, encoded by LOC104586599, LOC104600750, LOC104605816, LOC104607207
2. uridine + ATP => H+ + UMP + ADP (EC 2.7.1.48)
   enzyme: uridine kinase, encoded by LOC104609946, LOC104592917, LOC104593057, LOC104600491, LOC104594309, LOC104597814
3. cytidine + ATP => CMP + ADP + H+ (EC 2.7.1.48, 2.7.1.213)
   no enzyme is linked to this step in the database

Genes (10): LOC104586599, LOC104600750, LOC104605816, LOC104607207, LOC104609946, LOC104592917, LOC104593057, LOC104600491, LOC104594309, LOC104597814

Pathway name: pyrimidine ribonucleosides salvage I

Identifier: PWY-7193
Pathway class: Pyrimidine Nucleotide Salvage
Part of: superpathway of pyrimidine ribonucleosides salvage
Linked pathways: CMP -> CMP phosphorylation; UMP -> UTP and CTP de novo biosynthesis
Evidence in the reference record: experimental

Summary (from the reference record of this pathway):
General Background The essential ribonucleoside triphosphates (UTP and CTP) can be synthesized either de novo (see superpathway of pyrimidine ribonucleotides de novo biosynthesis) or by utilizing free pyrimidine bases (uracil and cytosine) or their nucleosides (uridine and cytidine) by importing them from the environment. Both free bases and nucleosides can be imported into the cell by specialized transporters [PMID 8982282, 22616996, 22857534]. On the other hand, nucleotides (which are phosphorylated) can not be imported due to their negative charge, and thus can not be salvaged from the environment. Salvage is very important for many types of organisms and cells. Studies with the plant Arabidopsis thaliana showed that uracil salvage is necessary for early development [PMID 19563437] and that uridine salvage plays a crucial role in photoassimilate allocation and partioning [PMID 21828290]. The inability to salvage uracil caused a light-dependent dramatic pale-green to albino phenotype, dwarfism and the inability to produce viable progeny in loss-of-function mutants [PMID 19563437]. In mammals it is generally accepted that only the liver and kidney maintain de novo pyrimidine and purine synthesis, and supply other tissues and organs, including the brain, with pyrimidine nucleosides (mainly uridine) and purine nucleosides and bases for nucleotide synthesis [PMID 11782482, 15772079, 16769123]. Any of the pyrimidine bases and pyrimidine nucleosides can in theory serve as a total source of pyrimidine for ribonucleoside triphosphates biosynthesis (and subsequently for deoxyribonucleoside triphosphates synthesis). It is well documented that yeast prefer to salvage nucleobases, while animals prefer the salvage of nucleosides. About This Pathway The key enzyme in this salvage pathway is uridine-cytidine kinase (also known as uridine kinase, EC 2.7.1.48). This enzyme catalyzes the phosphorylation of the nucleosides uridine and cytidine to their monophosphate forms. The enzyme is found in archaea, bacteria, fungi, plants and animals, although some differences exists among the enzymes. For example, the enzyme from Escherichia coli prefers GTP as the phosphate donor [PMID 211379], while the mammalian enzyme prefers ATP. The enzymes from Arabidopsis thaliana are dual-domain proteins, with the second domain resembling EC 2.4.2.9, uracil phosphoribosyltransferase, although they were shown to lack such activity [PMID 19563437]. Another enzyme that participates in the salvage of nucleosides is cytidine deaminase (EC 3.5.4.5). It has been shown in Escherichia coli that exogenously supplied cytidine is not directly converted to CMP. Instead, a very active cytidine deaminase converts it rapidly to uridine, which is phosphorylated to UMP, and eventually converted to UTP and CTP. However, exogenously supplied cytidine will be phosphorylated to CMP if cytidine deaminase is blocked by mutation. This pathway was shown to be the exclusive pyrimidine ribonucleoside salvage pathway operating in potato tubers [PMID 12244448].
